Nitrogen metabolism in Cupriavidus gilardii CR3
Subsystem of EMBL GEMs Cupriavidus gilardii CR3, a genome-scale metabolic model of Cupriavidus gilardii CR3. It holds 4 reactions and 4 genes.
The model file names no subsystems; reactions are grouped by the subsystem or pathway that their identifiers have in BiGG, VMH, KEGG or MetaCyc, so a group may be only a fragment of its pathway.

- Allantoin + H2O -> Allantoate + H+ in the cytosol. Allantoinase (EC 3.5.2.5), encoded by WP_053821402.1 or WP_053823082.1.
- Nicotinamide adenine dinucleotide - reduced + 2 Nitric oxide + 2 O2 -> H+ + Nicotinamide adenine dinucleotide + 2 Nitrate in the cytosol. Nitric oxide dioxygenase (EC 1.14.12.17), encoded by WP_053823399.1.
- Nicotinamide adenine dinucleotide phosphate - reduced + 2 Nitric oxide + 2 O2 -> H+ + Nicotinamide adenine dinucleotide phosphate + 2 Nitrate in the cytosol. Nitric oxide dioxygenase (EC 1.14.12.17), encoded by WP_053823399.1.
- 2 H+ + H2O + (-)-Ureidoglycolate -> CO2 + Glyoxylate + 2 Ammonium in the cytosol. Ureidoglycolate hydrolase (EC 3.5.3.19), encoded by WP_053822635.1.